Glycine biosynthesis in Streptomyces griseorubiginosus

Class: Amino-acid biosynthesis. Proteins placed by automatic annotation (unreviewed entries).

Sub-pathway: glycine from L-serine
Step 1 of 1: glycine hydroxymethyltransferase (EC 2.1.2.1). Genes: glyA (AQJ54_14000, A0A101S557), glyA (AQJ54_04580, A0A101SA55), glyA (AQJ54_02065, A0A101SDY1), glyA (AQJ54_05310, A0A117P6F9)
  (6R)-5,10-methylene-5,6,7,8-tetrahydrofolate + glycine + H2O = (6S)-5,6,7,8-tetrahydrofolate + L-serine [RHEA:15481]
